3-deoxy-D-manno-octulosonate biosynthesis in Christiangramia flava JLT2011

Class: Carbohydrate biosynthesis. Proteins placed by automatic annotation (unreviewed entries).

Sub-pathway: 3-deoxy-D-manno-octulosonate from D-ribulose 5-phosphate
Step 2 of 3: 3-deoxy-8-phosphooctulonate synthase (EC 2.5.1.55). Genes: GRFL_0535 (A0A1L7I0X7)
  D-arabinose 5-phosphate + phosphoenolpyruvate + H2O = 3-deoxy-alpha-D-manno-2-octulosonate-8-phosphate + phosphate [RHEA:14053]
